Pathway: Glycosphingolipid biosynthesis - ganglio series - Pempheris klunzingeri
KEGG pathway pklu00604
Organism: Pempheris klunzingeri (Eukaryotes > Animals > Fishes > other Teleostei)
Derived from the reference map by orthology, which does not show that the pathway is active here.
Only part of this genome's gene assignments is listed here.
Class: Metabolism > Glycan biosynthesis and metabolism

Glycosphingolipid biosynthesis, ganglio series, LacCer => GT3 (module M00069, complete in this genome):
(1) Lactosylceramide => GM3. CMP-N-acetylneuraminate + Lactosylceramide <=> CMP + GM3 (R05937, EC 2.4.3.9). Catalysed by lactosylceramide alpha-2,3-sialyltransferase (sialyltransferase 9): st3gal5 (139207730).
(2) GM3 => GD3. CMP-N-acetylneuraminate + GM3 <=> CMP + GD3 (R05940, EC 2.4.3.8). Catalysed by alpha-N-acetylneuraminate alpha-2,8-sialyltransferase (sialyltransferase 8A): st8sia1 (139221684).
(3) GD3 => GT3. CMP-N-acetylneuraminate + GD3 <=> CMP + GT3 (R05947, EC 2.4.3.8). Catalysed by alpha-N-acetyl-neuraminate alpha-2,8-sialyltransferase (sialyltransferase 8E): st8sia5 (139218937); alpha-N-acetylneuraminate alpha-2,8-sialyltransferase (sialyltransferase 8A): st8sia1.

Further reactions:
  Lactosylceramide => GA2. UDP-N-acetyl-D-galactosamine + Lactosylceramide <=> UDP + GA2 (R05938, EC 2.4.1.92). Catalysed by (N-Acetylneuraminyl)-galactosylglucosylceramide N-acetylgalactosaminyltransferase: b4galnt1a (139209881), b4galnt1b (139212229).
  GA2 => Asialo-GM1. UDP-D-galactose + GA2 <=> UDP + Asialo-GM1 (R05956, EC 2.4.1.62). Catalysed by ganglioside galactosyltransferase: b3galt4 (139209658).
  Asialo-GM1 => GM1b. CMP-N-acetylneuraminate + Asialo-GM1 <=> CMP + GM1b (R05957, EC 2.4.3.2). Catalysed by beta-galactoside alpha-2,3-sialyltransferase (sialyltransferase 4B): st3gal2 (139201295).
  GM1b => GD1c. CMP-N-acetylneuraminate + GM1b <=> CMP + GD1c (R05958). Catalysed by alpha-N-acetyl-neuraminate alpha-2,8-sialyltransferase (sialyltransferase 8E): st8sia5.
  GM1b => GD1a. CMP-N-acetylneuraminate + GM1b <=> CMP + GD1a (R05959, EC 2.4.3.7). Catalysed by N-acetylgalactosaminide alpha-2,6-sialyltransferase (sialyltransferase 7D): st6galnac4 (139218794), 139225226; N-acetylgalactosaminide alpha-2,6-sialyltransferase (sialyltransferase 7E): st6galnac5b (139202388), st6galnac5a (139214588).
  GM3 => GM2. UDP-N-acetyl-D-galactosamine + GM3 <=> UDP + GM2 (R05939, EC 2.4.1.92). Catalysed by (N-Acetylneuraminyl)-galactosylglucosylceramide N-acetylgalactosaminyltransferase: b4galnt1a, b4galnt1b.
  GM2 => GM1. UDP-D-galactose + GM2 <=> UDP + GM1 (R05941, EC 2.4.1.62). Catalysed by ganglioside galactosyltransferase: b3galt4.
  GM1 => GD1a. CMP-N-acetylneuraminate + GM1 <=> CMP + GD1a (R05942, EC 2.4.3.2). Catalysed by beta-galactoside alpha-2,3-sialyltransferase (sialyltransferase 4B): st3gal2.
  GD1a => GT1a. CMP-N-acetylneuraminate + GD1a <=> CMP + GT1a (R05943, EC 2.4.3.-). Catalysed by alpha-N-acetyl-neuraminate alpha-2,8-sialyltransferase (sialyltransferase 8E): st8sia5.
  GM1 => GM2. GM1 + H2O <=> GM2 + D-Galactose (R06010, EC 3.2.1.23). Catalysed by beta-galactosidase: glb1 (139199171).
  GD3 => GD2. UDP-N-acetyl-D-galactosamine + GD3 <=> UDP + GD2 (R05946, EC 2.4.1.92). Catalysed by (N-Acetylneuraminyl)-galactosylglucosylceramide N-acetylgalactosaminyltransferase: b4galnt1a, b4galnt1b.
  GD2 => GD1b. UDP-D-galactose + GD2 <=> UDP + GD1b (R05948, EC 2.4.1.62). Catalysed by ganglioside galactosyltransferase: b3galt4.
  GD1b => GT1b. CMP-N-acetylneuraminate + GD1b <=> CMP + GT1b (R05949, EC 2.4.3.2). Catalysed by beta-galactoside alpha-2,3-sialyltransferase (sialyltransferase 4B): st3gal2.
  GT1b => GQ1b. CMP-N-acetylneuraminate + GT1b <=> CMP + GQ1b (R05950, EC 2.4.99.-). Catalysed by alpha-N-acetyl-neuraminate alpha-2,8-sialyltransferase (sialyltransferase 8E): st8sia5.
  GT3 => GT2. UDP-N-acetyl-D-galactosamine + GT3 <=> UDP + GT2 (R05952, EC 2.4.1.92). Catalysed by (N-Acetylneuraminyl)-galactosylglucosylceramide N-acetylgalactosaminyltransferase: b4galnt1a, b4galnt1b.
  GT2 => GT1c. UDP-D-galactose + GT2 <=> UDP + GT1c (R05953, EC 2.4.1.62). Catalysed by ganglioside galactosyltransferase: b3galt4.

Other genes on the map:
  slc33a1 (139200600): MFS transporter, PAT family, solute carrier family 33 (acetyl-CoA transportor), member 1 [K03372; EC 2.3.1.-]

Modules complete in this genome:
  Glycosphingolipid biosynthesis, ganglio series, LacCer => GT3 (M00069)
